Organism: Miscanthus sinensis
Source: MapMan bin assignment (PLAZA 5.0)

Genes assigned to this bin (2):
- Misin01G424400
- Misin02G405100

MapMan bin: Cell cycle organisation > organellar DNA replication > RNA primer removal > mitochondrial RNA exonuclease
Identifier: 13.5.6.2
Parent bin: Cell cycle organisation > organellar DNA replication > RNA primer removal
